L-homocysteine biosynthesis in Halomonas fontilapidosi

Class: Amino-acid biosynthesis. Proteins placed by automatic annotation (unreviewed entries).

Sub-pathway: L-homocysteine from S-adenosyl-L-homocysteine
Step 1 of 1: adenosylhomocysteinase (EC 3.13.2.1). Genes: ahcY (FHR95_001711, A0A7W5DJQ8)
  S-adenosyl-L-homocysteine + H2O = L-homocysteine + adenosine [RHEA:21708]
